Chromatin organisation > nucleosome remodeling > ISWI chromatin remodeling complexes > ISWI-CRA complex
Helianthus annuus, MapMan bin assignment (PLAZA 5.0)

Identifier: 12.4.2.3
Parent bin: Chromatin organisation > nucleosome remodeling > ISWI chromatin remodeling complexes
Child terms with annotated genes: Chromatin organisation > nucleosome remodeling > ISWI chromatin remodeling complexes > ISWI-CRA complex > component RINGLET/RLT (3); Chromatin organisation > nucleosome remodeling > ISWI chromatin remodeling complexes > ISWI-CRA complex > component ARID5 (1); Chromatin organisation > nucleosome remodeling > ISWI chromatin remodeling complexes > ISWI-CRA complex > component FHA (2)

Chromatin organisation > nucleosome remodeling > ISWI chromatin remodeling complexes > ISWI-CRA complex > component RINGLET/RLT (3):
HanXRQChr15g0469531 HanXRQChr04g0117141 HanXRQChr17g0554611

Chromatin organisation > nucleosome remodeling > ISWI chromatin remodeling complexes > ISWI-CRA complex > component ARID5 (1):
- HanXRQChr09g0277221

Chromatin organisation > nucleosome remodeling > ISWI chromatin remodeling complexes > ISWI-CRA complex > component FHA (2):
HanXRQChr01g0015291 HanXRQChr04g0108021
